Fatty Acid Degradation in Leptospira wolbachii serovar Codice str CDC
Subsystem of EMBL GEMs Leptospira wolbachii serovar Codice str CDC, a genome-scale metabolic model of Leptospira wolbachii serovar Codice str CDC. It holds 3 reactions and 4 genes.
The model file names no subsystems; reactions are grouped by the subsystem or pathway that their identifiers have in BiGG, VMH, KEGG or MetaCyc, so a group may be only a fragment of its pathway.

- Crotonoyl-CoA + H+ + NADH -> Butanoyl-CoA + NAD+ in the cytosol. Acyl-CoA dehydrogenase (butanoyl-CoA) (EC 1.3.99.2), encoded by WP_015681564.1 or WP_015682341.1 or WP_015682795.1.
- H+ + Trans-Hex-2-enoyl-CoA + NADH -> Hexanoyl-CoA (n-C6:0CoA) + NAD+ in the cytosol. Acyl-CoA dehydrogenase (hexanoyl-CoA) (EC 1.3.1.44), encoded by WP_015682795.1.
- ATP + CoA + Tetradecanoate (n-C14:0) -> AMP + Diphosphate + Tetradecanoyl-CoA (n-C14:0CoA) in the cytosol. Fatty acid  CoA ligase  tetradecanoate, encoded by WP_015680903.1.